Organism: Davidia involucrata
Source: MapMan bin assignment (PLAZA 5.0)

Genes assigned to this bin (1):
- Dinv23270

MapMan bin: Protein modification > lipidation > glycophosphatidylinositol (GPI) anchor addition > GPI pre-assembly > phosphoethanolamine transferase-II (PIG-F)
Identifier: 18.3.4.1.7
Parent bin: Protein modification > lipidation > glycophosphatidylinositol (GPI) anchor addition > GPI pre-assembly
